One subsystem of AGORA2 Acetatifactor muris GP69, a genome-scale metabolic model of Acetatifactor muris GP69, version 2.01: 4 reactions and 5 genes.

reaction | equation | compartment | EC | gene rule | PMID
diaminopimelate epimerase | LL-2,6-Diaminoheptanedioate <=> meso-2,6-Diaminoheptanedioate | cytosol | 5.1.1.7 | BN2512_RS20410 | -
diaminopimelate decarboxylase | meso-2,6-Diaminoheptanedioate + H+ => CO2 + L-lysine | cytosol | 4.1.1.20 | BN2512_RS24115 or BN2512_RS08080 | -
lysine decarboxylase | H+ + L-lysine => 1,5-Diaminopentane + CO2 | cytosol | 4.1.1.18 | BN2512_RS07720 or BN2512_RS26335 | -
L-2-Amino-6-oxopimelate conversion to 2,3,4,5-Tetrahydrodipicolinate (spontaneous) | L-2-Amino-6-oxopimelate => H2O + H+ + 2,3,4,5-Tetrahydrodipicolinate | cytosol | - | - | -

Subsystem: Lysine metabolism